Exopolysaccharide biosynthesis - Butyrate-producing bacterium SS3/4
KEGG pathway bprs00543
Organism: Butyrate-producing bacterium SS3/4 (Prokaryotes > Bacteria > Clostridia > unclassified Eubacteriales)
Projected from a reference pathway through KEGG orthologs, so not all of it need apply to this organism.
Class: Metabolism > Glycan biosynthesis and metabolism

## Genes
- CK3_27260: Predicted membrane protein involved in D-alanine export [K19294]
- CK3_01000: hypothetical protein [K00640; EC 2.3.1.30]
- CK3_16930: serine O-acetyltransferase [K00640; EC 2.3.1.30]
